Organism: Carpinus fangiana
Source: MapMan bin assignment (PLAZA 5.0)

Genes assigned to this bin (4):
Cfa014649 Cfa014650 Cfa014651 Cfa020608

MapMan bin: Amino acid metabolism > degradation > aromatic amino acid > tyrosine > tyrosine aminotransferase (TAT)
Identifier: 4.2.8.4.1
Parent bin: Amino acid metabolism > degradation > aromatic amino acid > tyrosine
